A KEGG organism pathway
Organism: Eubacterium limosum (Prokaryotes > Bacteria > Clostridia > Eubacterium)
Derived from the reference map by orthology, which does not show that the pathway is active here.

Reactions
Propanoyl-CoA <=> Propenoyl-CoA. Electron-transferring flavoprotein + Propanoyl-CoA <=> Reduced electron-transferring flavoprotein + Propenoyl-CoA (R04432, EC 1.3.8.1). Catalysed by butyryl-CoA dehydrogenase: B2M23_01180, B2M23_04595, B2M23_07600.
L-Aspartate => beta-Alanine. L-Aspartate <=> beta-Alanine + CO2 (R00489, EC 4.1.1.15). Catalysed by glutamate decarboxylase: B2M23_12555.
5,6-Dihydrouracil <=> 3-Ureidopropionate. 5,6-Dihydrouracil + H2O <=> 3-Ureidopropionate (R02269, EC 3.5.2.2). Catalysed by dihydropyrimidinase: B2M23_18875.

Compounds on the reference map, across all species
Acetyl-CoA; L-Aspartate; Malonyl-CoA; beta-Alanine; Propanoyl-CoA; Uracil; L-Histidine; 3-Oxopropanoate; Spermidine; 4-Aminobutanoate; Malonate; Carnosine; 5,6-Dihydrouracil; 4-Aminobutyraldehyde; Spermine; Propynoate; Pantothenate; Propenoyl-CoA; 1,3-Diaminopropane; 3-Hydroxypropanoate; N-Acetyl-beta-alanine; beta-Alanyl-N(pi)-methyl-L-histidine; beta-Alanyl-CoA; 3-Ureidopropionate; D-4'-Phosphopantothenate; Quinolinate; beta-Alanyl-L-arginine; beta-Alanyl-L-lysine; 3-Aminopropanal; 3-Hydroxypropionyl-CoA; beta-Nitropropanoate; 3-Aminopropiononitrile

Name of this pathway: beta-Alanine metabolism - Eubacterium limosum
KEGG pathway elim00410
Class: Metabolism > Metabolism of other amino acids

Related pathways
Fatty acid biosynthesis; Pyrimidine metabolism; Alanine, aspartate and glutamate metabolism; Arginine and proline metabolism; Cyanoamino acid metabolism; Propanoate metabolism; Pantothenate and CoA biosynthesis
